Pathway: Glycerophospholipid metabolism - Macrotis lagotis (bilby)
KEGG pathway mlao00564
Organism: Macrotis lagotis (bilby) (Eukaryotes > Animals > Mammals > other Metatheria)
The steps and any description are KEGG's general ones. This genome's genes are matched to them by orthology.
Only part of this genome's gene assignments is listed here.
Class: Metabolism > Lipid metabolism

[Phosphatidylcholine (PC) biosynthesis, choline => PC (module M00090, complete in this genome)]
(1) Choline => Choline phosphate. ATP + Choline <=> ADP + Choline phosphate (R01021, EC 2.7.1.32). Catalysed by choline/ethanolamine kinase: CHKA (141518671).
(2) Choline phosphate => CDP-choline. CTP + Choline phosphate <=> Diphosphate + CDP-choline (R01890, EC 2.7.7.15). Catalysed by choline-phosphate cytidylyltransferase: 141507266, PCYT1B (141521023).
(3) CDP-choline => Phosphatidylcholine. CDP-choline + 1,2-Diacyl-sn-glycerol <=> CMP + Phosphatidylcholine (R01321, EC 2.7.8.2). Catalysed by choline/ethanolamine phosphotransferase: CEPT1 (141488385).

[Phosphatidylcholine (PC) biosynthesis, PE => PC (module M00091, complete in this genome)]
(1) Phosphatidylethanolamine => Phosphatidyl-N-methylethanolamine. S-Adenosyl-L-methionine + Phosphatidylethanolamine <=> S-Adenosyl-L-homocysteine + Phosphatidyl-N-methylethanolamine (R02056, EC 2.1.1.17). Catalysed by phosphatidylethanolamine/phosphatidyl-N-methylethanolamine N-methyltransferase: PEMT (141501127).
(2) Phosphatidyl-N-methylethanolamine => Phosphatidyl-N-dimethylethanolamine. S-Adenosyl-L-methionine + Phosphatidyl-N-methylethanolamine <=> S-Adenosyl-L-homocysteine + Phosphatidyl-N-dimethylethanolamine (R03424, EC 2.1.1.71). Catalysed by phosphatidylethanolamine/phosphatidyl-N-methylethanolamine N-methyltransferase: PEMT.
(3) Phosphatidyl-N-dimethylethanolamine => Phosphatidylcholine. S-Adenosyl-L-methionine + Phosphatidyl-N-dimethylethanolamine <=> S-Adenosyl-L-homocysteine + Phosphatidylcholine (R01320, EC 2.1.1.71). Catalysed by phosphatidylethanolamine/phosphatidyl-N-methylethanolamine N-methyltransferase: PEMT.

[Phosphatidylethanolamine (PE) biosynthesis, ethanolamine => PE (module M00092, complete in this genome)]
(1) Ethanolamine => Ethanolamine phosphate. ATP + Ethanolamine <=> ADP + Ethanolamine phosphate (R01468, EC 2.7.1.82). Catalysed by ethanolamine kinase: ETNK1 (141493226), ETNK2 (141513012); choline/ethanolamine kinase: CHKA.
(2) Ethanolamine phosphate => CDP-ethanolamine. CTP + Ethanolamine phosphate <=> Diphosphate + CDP-ethanolamine (R02038, EC 2.7.7.14). Catalysed by ethanolamine-phosphate cytidylyltransferase: PCYT2 (141514233).
(3) CDP-ethanolamine => Phosphatidylethanolamine. CDP-ethanolamine + 1,2-Diacyl-sn-glycerol <=> CMP + Phosphatidylethanolamine (R02057, EC 2.7.8.1). Catalysed by ethanolaminephosphotransferase: 141496973, SELENOI (141504722); choline/ethanolamine phosphotransferase: CEPT1.

[Phosphatidylethanolamine (PE) biosynthesis, PA => PS => PE (module M00093, partly present)]
(1) Phosphatidate => CDP-diacylglycerol. CTP + Phosphatidate <=> Diphosphate + CDP-diacylglycerol (R01799, EC 2.7.7.41). Catalysed by phosphatidate cytidylyltransferase: CDS1 (141517523).
(2) CDP-diacylglycerol => Phosphatidylserine. Reaction R01800.
(3) Phosphatidylserine => Phosphatidylethanolamine. Phosphatidylserine <=> Phosphatidylethanolamine + CO2 (R02055, EC 4.1.1.65). Catalysed by phosphatidylserine decarboxylase: PISD (141501951).

[Further reactions]
Choline => Acetylcholine. Acetyl-CoA + Choline <=> CoA + Acetylcholine (R01023, EC 2.3.1.6). Catalysed by choline O-acetyltransferase: CHAT (141519913).
Acetylcholine => Choline. Acetylcholine + H2O <=> Choline + Acetate (R01026, EC 3.1.1.7). Catalysed by acetylcholinesterase: ACHE (141514491).
Phosphatidylcholine => Phosphatidate. Phosphatidylcholine + H2O <=> Phosphatidate + Choline (R01310, EC 3.1.4.4). Catalysed by phospholipase D1/2: PLD1 (141490723), PLD2 (141514517); phospholipase D3/4: PLD4 (141506441), PLD3 (141509478).
Phosphatidate => 1,2-Diacyl-sn-glycerol. Phosphatidate + H2O <=> 1,2-Diacyl-sn-glycerol + Orthophosphate (R02239, EC 3.1.3.4). Catalysed by phospholipid phosphatase: PLPP2 (141501171), PLPP1 (141502027), PLPP3 (141512418); phosphatidate phosphatase LPIN: LPIN1 (141493768), LPIN2 (141498043); diacylglycerol diphosphate phosphatase / phosphatidate phosphatase: PLPP4 (141521207).
1,2-Diacyl-sn-glycerol => Phosphatidate. ATP + 1,2-Diacyl-sn-glycerol <=> ADP + Phosphatidate (R02240, EC 2.7.1.107). Catalysed by diacylglycerol kinase (ATP): DGKD (141489076), DGKH (141491118), DGKI (141492891), DGKB (141494329), DGKE (141513642), DGKA (141515112), DGKQ (141518188), DGKZ (141518495).
Phosphatidylcholine => 1-Acyl-sn-glycero-3-phosphocholine. Phosphatidylcholine + H2O <=> 1-Acyl-sn-glycero-3-phosphocholine + Fatty acid (R01315, EC 3.1.1.4). Catalysed by secretory phospholipase A2: 141491181, PLA2G2E (141491194), 141495270, 141508511, PLA2G2F (141509046), PLA2G12B (141520892); phospholipase B1, membrane-associated: PLB1 (141504663); cytosolic phospholipase A2: PLA2G4A (141512903), PLA2G4D (141520278), 141522071, 141522077; calcium-independent phospholipase A2: PLA2G6 (141515396); HRAS-like suppressor 3: 141518860.
1-Acyl-sn-glycero-3-phosphocholine => Phosphatidylcholine. Acyl-CoA + 1-Acyl-sn-glycero-3-phosphocholine <=> CoA + Phosphatidylcholine (R01318, EC 2.3.1.23). Catalysed by lysophosphatidylcholine acyltransferase / lyso-PAF acetyltransferase: LPCAT1 (141501365), LPCAT2 (141505453); lysophospholipid acyltransferase: LPCAT4 (141521971); lysophospholipid acyltransferase 5: LPCAT3 (141493326).
Phosphatidylcholine => 2-Acyl-sn-glycero-3-phosphocholine. Phosphatidylcholine + H2O <=> 2-Acyl-sn-glycero-3-phosphocholine + Fatty acid (R01316, EC 3.1.1.32). Catalysed by HRAS-like suppressor 3: 141518860.
Phosphatidylcholine => 1-Acyl-sn-glycero-3-phosphocholine. Phosphatidylcholine + Sterol <=> 1-Acyl-sn-glycero-3-phosphocholine + Steryl ester (R02114, EC 2.3.1.43). Catalysed by lecithin-cholesterol acyltransferase: LCAT (141499371).
1-Acyl-sn-glycero-3-phosphocholine => sn-Glycero-3-phosphocholine. 1-Acyl-sn-glycero-3-phosphocholine + H2O <=> sn-Glycero-3-phosphocholine + Fatty acid (R02746, EC 3.1.1.5). Catalysed by lysophospholipase III: PLA2G15 (141499187); phospholipase B1, membrane-associated: PLB1; lysophospholipid hydrolase: PNPLA6 (141501274), PNPLA7 (141505061).
sn-Glycero-3-phosphocholine => sn-Glycerol 3-phosphate + Choline. sn-Glycero-3-phosphocholine + H2O <=> Choline + sn-Glycerol 3-phosphate (R01030, EC 3.1.4.2). Catalysed by glycerophosphocholine phosphodiesterase GPCPD1: GPCPD1 (141504466); glycerophosphocholine phosphodiesterase: GDPD5 (141508357).
sn-Glycerol 3-phosphate <=> Glycerone phosphate. sn-Glycerol 3-phosphate + NAD+ <=> Glycerone phosphate + NADH + H+ (R00842, EC 1.1.1.8). Catalysed by glycerol-3-phosphate dehydrogenase (NAD+): GPD1L (141494451), GPD1 (141514831).
Glycerone phosphate => Acylglycerone phosphate. Acyl-CoA + Glycerone phosphate <=> CoA + Acylglycerone phosphate (R01013, EC 2.3.1.42). Catalysed by glyceronephosphate O-acyltransferase: GNPAT (141513336).
1-Acyl-sn-glycerol 3-phosphate => Phosphatidate. Phosphatidate + CoA <=> 1-Acyl-sn-glycerol 3-phosphate + Acyl-CoA (R02241, EC 2.3.1.51). Catalysed by lysophosphatidate acyltransferase: AGPAT1 (141523452); lysocardiolipin and lysophospholipid acyltransferase: LCLAT1 (141504638); lysophospholipid acyltransferase 1/2: MBOAT1 (141502301), MBOAT2 (141504552); lysophosphatidic acid acyltransferase / lysophosphatidylinositol acyltransferase: AGPAT4 (141488158), AGPAT3 (141506790); lysophosphatidiate acyltransferase: AGPAT5 (141504486).
sn-Glycerol 3-phosphate <=> Glycerone phosphate. sn-Glycerol 3-phosphate + FAD <=> Glycerone phosphate + FADH2 (R00848, EC 1.1.5.3). Catalysed by glycerol-3-phosphate dehydrogenase: GPD2 (141507873).
sn-Glycerol 3-phosphate => 1-Acyl-sn-glycerol 3-phosphate. sn-Glycerol 3-phosphate + Acyl-CoA <=> 1-Acyl-sn-glycerol 3-phosphate + CoA (R00851, EC 2.3.1.15). Catalysed by glycerol-3-phosphate O-acyltransferase 1/2: GPAT2 (141504304), 141522703.
Phosphatidylcholine => Phosphatidylserine. Phosphatidylcholine + L-Serine <=> Phosphatidylserine + Choline (R07377). Catalysed by phosphatidylserine synthase 1: PTDSS1 (141497605).
Phosphatidylserine => 2-Acyl-sn-glycero-3-phosphoserine. Phosphatidylserine + H2O <=> 2-Acyl-sn-glycero-3-phosphoserine + Fatty acid (R04034, EC 3.1.1.111, 3.1.1.32). Catalysed by phosphatidylserine sn-1 acylhydrolase: PLA1A (141507165); HRAS-like suppressor 3: 141518860.
2-Acyl-sn-glycero-3-phosphocholine => sn-Glycero-3-phosphocholine. 2-Acyl-sn-glycero-3-phosphocholine + H2O <=> sn-Glycero-3-phosphocholine + Fatty acid (R02747, EC 3.1.1.5). Catalysed by lysophospholipase II: LYPLA2 (141508990); phospholipase B1, membrane-associated: PLB1; lysophospholipid hydrolase: PNPLA6, PNPLA7.
Phosphatidylethanolamine => Phosphatidate. Phosphatidylethanolamine + H2O <=> Ethanolamine + Phosphatidate (R02051, EC 3.1.4.4). Catalysed by phospholipase D1/2: PLD1, PLD2; phospholipase D3/4: PLD4, PLD3.
Phosphatidylethanolamine => Ethanolamine phosphate + 1,2-Diacyl-sn-glycerol. Phosphatidylethanolamine + H2O <=> 1,2-Diacyl-sn-glycerol + Ethanolamine phosphate (R02052, EC 3.1.4.62). Catalysed by sphingomyelin synthase / ceramide phosphoethanolamine synthase / phosphatidylethanolamine phospholipase C: SGMS2 (141517578), SGMS1 (141520611); ceramide phosphoethanolamine synthase / phosphatidylethanolamine phospholipase C: SAMD8 (141520935).
Ethanolamine phosphate => Acetaldehyde. Ethanolamine phosphate + H2O <=> Acetaldehyde + Ammonia + Orthophosphate (R00748, EC 4.2.3.2). Catalysed by ethanolamine-phosphate phospho-lyase: ETNPPL (141517573).
Phosphatidylethanolamine => 1-Acyl-sn-glycero-3-phosphoethanolamine. Phosphatidylethanolamine + H2O <=> 1-Acyl-sn-glycero-3-phosphoethanolamine + Fatty acid (R02053, EC 3.1.1.4). Catalysed by secretory phospholipase A2: 141491181, PLA2G2E, 141495270, 141508511, PLA2G2F, PLA2G12B; phospholipase B1, membrane-associated: PLB1; cytosolic phospholipase A2: PLA2G4A, PLA2G4D, 141522071, 141522077; calcium-independent phospholipase A2: PLA2G6; HRAS-like suppressor 3: 141518860.
1-Acyl-sn-glycero-3-phosphoethanolamine => sn-Glycero-3-phosphoethanolamine. 1-Acyl-sn-glycero-3-phosphoethanolamine + H2O <=> Fatty acid + sn-Glycero-3-phosphoethanolamine (R03416, EC 3.1.1.5). Catalysed by phospholipase B1, membrane-associated: PLB1; lysophospholipid hydrolase: PNPLA6, PNPLA7.
sn-Glycero-3-phosphoethanolamine => Ethanolamine + sn-Glycerol 3-phosphate. sn-Glycero-3-phosphoethanolamine + H2O <=> Ethanolamine + sn-Glycerol 3-phosphate (R01470, EC 3.1.4.2). Catalysed by glycerophosphocholine phosphodiesterase GPCPD1: GPCPD1; glycerophosphocholine phosphodiesterase: GDPD5.
1-Acyl-sn-glycero-3-phosphoethanolamine => Phosphatidylethanolamine. Phosphatidylethanolamine + CoA <=> 1-Acyl-sn-glycero-3-phosphoethanolamine + Acyl-CoA (R04480, EC 2.3.1.23). Catalysed by lysophospholipid acyltransferase: LPCAT4; lysophospholipid acyltransferase 5: LPCAT3; lysophospholipid acyltransferase 1/2: MBOAT1, MBOAT2.
Phosphatidylethanolamine => 2-Acyl-sn-glycero-3-phosphoethanolamine. Phosphatidylethanolamine + H2O <=> 2-Acyl-sn-glycero-3-phosphoethanolamine + Fatty acid (R02054, EC 3.1.1.32). Catalysed by HRAS-like suppressor 3: 141518860.
2-Acyl-sn-glycero-3-phosphoethanolamine => sn-Glycero-3-phosphoethanolamine. 2-Acyl-sn-glycero-3-phosphoethanolamine + H2O <=> Fatty acid + sn-Glycero-3-phosphoethanolamine (R03417, EC 3.1.1.5). Catalysed by lysophospholipase II: LYPLA2; phospholipase B1, membrane-associated: PLB1; lysophospholipid hydrolase: PNPLA6, PNPLA7.
Phosphatidylethanolamine => Phosphatidylserine. Phosphatidylethanolamine + L-Serine <=> Phosphatidylserine + Ethanolamine (R07376, EC 2.7.8.29). Catalysed by phosphatidylserine synthase 2: PTDSS2 (141518561).
CDP-diacylglycerol => Phosphatidylglycerophosphate. CDP-diacylglycerol + sn-Glycerol 3-phosphate <=> CMP + Phosphatidylglycerophosphate (R01801, EC 2.7.8.5). Catalysed by CDP-diacylglycerol---glycerol-3-phosphate 3-phosphatidyltransferase: PGS1 (141514320).
Monolysocardiolipin => Cardiolipin. Acyl-CoA + Monolysocardiolipin <=> CoA + Cardiolipin (R09037, EC 2.3.1.-). Catalysed by monolysocardiolipin acyltransferase: TAFAZZIN (141497510); lysocardiolipin and lysophospholipid acyltransferase: LCLAT1.
CDP-diacylglycerol => 1-Phosphatidyl-D-myo-inositol. CDP-diacylglycerol + myo-Inositol <=> CMP + 1-Phosphatidyl-D-myo-inositol (R01802, EC 2.7.8.11). Catalysed by CDP-diacylglycerol--inositol 3-phosphatidyltransferase: CDIPT (141495687).
1-Acylglycerophosphoinositol => 1-Phosphatidyl-D-myo-inositol. Acyl-CoA + 1-Acylglycerophosphoinositol <=> CoA + 1-Phosphatidyl-D-myo-inositol (R09034, EC 2.3.1.-). Catalysed by lysocardiolipin and lysophospholipid acyltransferase: LCLAT1; lysophospholipid acyltransferase 7: MBOAT7 (141509951); lysophosphatidic acid acyltransferase / lysophosphatidylinositol acyltransferase: AGPAT4, AGPAT3.
1-Acyl-sn-glycero-3-phosphoserine => Phosphatidylserine. Acyl-CoA + 1-Acyl-sn-glycero-3-phosphoserine <=> CoA + Phosphatidylserine (R09035, EC 2.3.1.-). Catalysed by lysophospholipid acyltransferase: LPCAT4; lysophospholipid acyltransferase 5: LPCAT3; lysophospholipid acyltransferase 1/2: MBOAT1, MBOAT2.
1-Acyl-sn-glycero-3-phosphoglycerol => Phosphatidylglycerol. Acyl-CoA + 1-Acyl-sn-glycero-3-phosphoglycerol <=> CoA + Phosphatidylglycerol (R09036, EC 2.3.1.-). Catalysed by lysophosphatidylcholine acyltransferase / lyso-PAF acetyltransferase: LPCAT1, LPCAT2; lysophospholipid acyltransferase: LPCAT4; lysocardiolipin and lysophospholipid acyltransferase: LCLAT1; lysophosphatidylglycerol acyltransferase 1: LPGAT1 (141513107).

[Modules complete in this genome]
Phosphatidylcholine (PC) biosynthesis, choline => PC (M00090)
Phosphatidylcholine (PC) biosynthesis, PE => PC (M00091)
Phosphatidylethanolamine (PE) biosynthesis, ethanolamine => PE (M00092)
